Organism: Virgisporangium ochraceum. Proteins placed by automatic annotation (unreviewed entries).

Other members. Genes: aftA (Voc01_071770, A0A8J4A2N2)

Pathway: cell wall polysaccharide biosynthesis (cell wall biogenesis) in Virgisporangium ochraceum.
